Organism: Nonomuraea jiangxiensis. Proteins placed by automatic annotation (unreviewed entries).

Member: N-acetylmuramic acid 6-phosphate etherase (EC 4.2.1.126). Genes: murQ (SAMN05421869_112257, A0A1G8WSA3)
  N-acetyl-D-muramate 6-phosphate + H2O = N-acetyl-D-glucosamine 6-phosphate + (R)-lactate [RHEA:26410]

Pathway: N-acetylmuramate degradation (amino-sugar metabolism) in Nonomuraea jiangxiensis.
